Lipopolysaccharide biosynthesis in Bergeyella zoohelcum ATCC 43767

Class: Bacterial outer membrane biogenesis. Proteins placed by automatic annotation (unreviewed entries).

Member: 3-deoxy-8-phosphooctulonate synthase (EC 2.5.1.55). Genes: HMPREF9699_00815 (K1LM13)
  D-arabinose 5-phosphate + phosphoenolpyruvate + H2O = 3-deoxy-alpha-D-manno-2-octulosonate-8-phosphate + phosphate [RHEA:14053]
